Urate degradation in Jannaschia donghaensis

Class: Purine metabolism. Proteins placed by automatic annotation (unreviewed entries).

Other members. Genes: uao (JDO7802_00828, A0A0M6YEP3)
